Pyridoxal 5'-phosphate biosynthesis in Blastococcus saxobsidens DD2

Class: Cofactor biosynthesis. Proteins placed by automatic annotation (unreviewed entries).

Member: pyridoxal 5'-phosphate synthase (glutamine hydrolyzing) (EC 4.3.3.6). Genes: pdxS (BLASA_2320, H6RUQ7)
  aldehydo-D-ribose 5-phosphate + D-glyceraldehyde 3-phosphate + L-glutamine = pyridoxal 5'-phosphate + L-glutamate + phosphate + 3 H2O + H(+) [RHEA:31507]
Member: pyridoxal 5'-phosphate synthase (glutamine hydrolyzing) (EC 4.3.3.6); glutaminase (EC 3.5.1.2). Genes: pdxT (BLASA_2321, H6RUQ8)
  aldehydo-D-ribose 5-phosphate + D-glyceraldehyde 3-phosphate + L-glutamine = pyridoxal 5'-phosphate + L-glutamate + phosphate + 3 H2O + H(+) [RHEA:31507]
  L-glutamine + H2O = L-glutamate + NH4(+) [RHEA:15889]
